Organism: Rattus norvegicus (translated from human by orthology)

Regulation collected from pathway and interaction resources:
Fyn acts on [this gene product] [HPRD, PhosphoPoint, SPIKE; PMID 10945997, 16713569]
Hck (Tyrosine-protein kinase HCK) acts on [this gene product] [HPRD, PhosphoPoint, SPIKE; PMID 12029088, 17145710]
Src (Proto-oncogene tyrosine-protein kinase Src) acts on [this gene product] [HPRD, PhosphoPoint, SPIKE; PMID 10945997, 16189514]
Abl1 acts on [this gene product] [HPRD, PhosphoPoint; PMID 10945997]
Apbb1ip activates [this gene product] [HPRD, KEGG; PMID 15469846]
Lyn (Tyrosine-protein kinase Lyn) acts on [this gene product] [HPRD, PhosphoPoint; PMID 10945997]
Myc (Myc proto-oncogene protein) inhibits [this gene product] [SPIKE; PMID 17093053]
Prkaca acts on [this gene product] [PhosphoSite; PMID 10945997]
Prkg1 inhibits [this gene product] [SIGNOR; PMID 15066263]
Raph1 activates [this gene product] [SIGNOR; PMID 20417104]
Foxp3 regulates transcription of [this gene product] [HTRIdb; PMID 20554955]
Phosphorylation at Ser162 by Prkaca [KEA; PMID 10945997]
Binding partners, no direction known: A0A8I6GJP5 [BioGRID, DOMINO, HINT, SPIKE; PMID 19725871, 21398369]; A6IK16 [IntAct, Lit-BM-17; PMID 23275563, 32814053]; Abi3 [HuRI, IntAct; PMID 25416956, 29892012]; Apbb1 [HINT, HPRD, SPIKE; PMID 10945997, 16055720, 16713569]; Fyb1 [HPRD, NetPath, SPIKE, Wang; PMID 10747096]; Pfn2 [HINT, HPRD, SPIKE; PMID 10945997, 33961781, 16189514]; Sema6a [ELM, HPRD; PMID 10993894]; Spta1 [DOMINO, HPRD; PMID 16336193]; Sptan1 [DOMINO, HINT, HPRD, Lit-BM-17, SPIKE; PMID 15656790, 16336193]; Xirp1 [ELM, LMPID; PMID 16631741]; Zyx [HINT, HuRI, IntAct; PMID 33961781, 32296183]

Target: Evl
Identifier: O08719
Protein name: Ena/VASP-like protein